Glutathione metabolism in Tautonia sociabilis

Class: Sulfur metabolism. Proteins placed by automatic annotation (unreviewed entries).

Member: gamma-glutamyltransferase (EC 2.3.2.2); glutathione gamma-glutamate hydrolase (EC 3.4.19.13). Genes: ggt (TsocGM_22845, A0A432MDR6)
  an N-terminal (5-L-glutamyl)-[peptide] + an alpha-amino acid = 5-L-glutamyl amino acid + an N-terminal L-alpha-aminoacyl-[peptide] [RHEA:23904]
  an S-substituted glutathione + H2O = an S-substituted L-cysteinylglycine + L-glutamate [RHEA:59468]
  glutathione + H2O = L-cysteinylglycine + L-glutamate [RHEA:28807]
Member: glutathione gamma-glutamate hydrolase (EC 3.4.19.13); gamma-glutamyltransferase (EC 2.3.2.2). Genes: ggt (TsocGM_02570, A0A432MQ81)
  an S-substituted glutathione + H2O = an S-substituted L-cysteinylglycine + L-glutamate [RHEA:59468]
  glutathione + H2O = L-cysteinylglycine + L-glutamate [RHEA:28807]
  an N-terminal (5-L-glutamyl)-[peptide] + an alpha-amino acid = 5-L-glutamyl amino acid + an N-terminal L-alpha-aminoacyl-[peptide] [RHEA:23904]
